16bestgem Pylaiella littoralis: isoprene biosynthesis II (engineered)
Organism: Pylaiella littoralis
7 reactions and 22 genes.

1. (R)-Mevalonate:NADP+ oxidoreductase (CoA acylating) (1.1.1.34-RXN)
   2 NADP+ + CoA + (R)-mevalonate <=> 2 H+ + 2 NADPH + (S)-3-hydroxy-3-methylglutaryl-CoA  (cytosol)
   Genes: (P_littoralis_Contig70_53_1) or (P_littoralis_Contig70_45_7 and P_littoralis_Contig70_45_2)

2. (S)-3-Hydroxy-3-methylglutaryl-CoA acetoacetyl-CoA-lyase (HYDROXYMETHYLGLUTARYL-COA-SYNTHASE-RXN)
   acetoacetyl-CoA + H2O + acetyl-CoA <=> H+ + CoA + (S)-3-hydroxy-3-methylglutaryl-CoA  (cytosol)
   Genes: (P_littoralis_Contig1_391_49) or (P_littoralis_Contig686_23_1) or (P_littoralis_Contig1091_10_3 and P_littoralis_Contig121_49_13) or (P_littoralis_Contig1091_10_3) or (P_littoralis_Contig121_49_13)

3. acetyl-CoA C-acetyltransferase (ACETYL-COA-ACETYLTRANSFER-RXN)
   2 acetyl-CoA <=> acetoacetyl-CoA + CoA  (cytosol)
   Genes: (P_littoralis_Contig209_10_1) or (P_littoralis_Contig153_4_4) or (P_littoralis_Contig308_5_4) or (P_littoralis_Contig71_67_1) or (P_littoralis_Contig1406_5_1) or (P_littoralis_Contig168_84_2) or (P_littoralis_Contig180_116_1)

4. ATP:(R)-mevalonate 5-phosphotransferase (MEVALONATE-KINASE-RXN)
   (R)-mevalonate + ATP <=> H+ + (R)-5-phosphomevalonate + ADP  (cytosol)
   Genes: (P_littoralis_Contig497_41_2) or (P_littoralis_Contig65_102_1)

5. ATP:(R)-5-phosphomevalonate phosphotransferase (PHOSPHOMEVALONATE-KINASE-RXN)
   (R)-5-phosphomevalonate + ATP <=> (R)-mevalonate diphosphate + ADP  (cytosol)
   Genes: P_littoralis_Contig66_136_2

6. ATP:(R)-5-diphosphomevalonate carboxy-lyase (dehydrating) (DIPHOSPHOMEVALONTE-DECARBOXYLASE-RXN)
   (R)-mevalonate diphosphate + ATP => 3-methylbut-3-en-1-yl diphosphate + CO2 + ADP + phosphate  (cytosol)
   Genes: (P_littoralis_Contig12_229_1) or (P_littoralis_Contig449_5_54)

7. Isopentenyl-diphosphate delta3-delta2-isomerase (IPPISOM-RXN)
   3-methylbut-3-en-1-yl diphosphate <=> prenyl diphosphate  (cytosol)
   Genes: (P_littoralis_Contig133_79_1) or (P_littoralis_Contig131_1_1) or (P_littoralis_Contig693_18_1)